drosopterin and aurodrosopterin biosynthesis in Minicystis rosea
Subsystem of Minicystis-rosea (paromita98/RECONSTRUCTION-OF-GENOME-SCALE-METABOLIC-MODEL), a genome-scale metabolic model of Minicystis rosea. It holds 7 reactions and 1 gene.

reaction | equation | compartment | EC | gene rule | PMID
GTP 7,8-8,9-dihydrolase | H2O + GTP → 2 H+ + Formate + 7,8-Dihydroneopterin 3'-triphosphate | cytosol | 3.5.4.16 | - | -
formamidopyrimidine nucleoside triphosphate amidohydrolase | H2O + Formamidopyrimidine nucleoside triphosphate ⇌ H+ + Formate + 2,5-Diaminopyrimidine nucleoside triphosphate | cytosol | 3.5.4.16 | - | -
2,5-Diaminopyrimidine nucleoside triphosphate mutase | 2,5-Diaminopyrimidine nucleoside triphosphate ⇌ 2,5-Diamino-6-(5'-triphosphoryl-3',4'-trihydroxy-2'-oxopentyl)- amino-4-oxopyrimidine | cytosol | 3.5.4.16 | - | -
2-Amino-4-hydroxy-6-(erythro-1,2,3-trihydroxypropyl) dihydropteridine triphosphate hydrolase | 2,5-Diamino-6-(5'-triphosphoryl-3',4'-trihydroxy-2'-oxopentyl)- amino-4-oxopyrimidine → H2O + 7,8-Dihydroneopterin 3'-triphosphate | cytosol | 3.5.4.16 | - | -
2-amino-4-hydroxy-6-(erythro-1,2,3-trihydroxypropyl) dihydropteridine triphosphate lyase | 7,8-Dihydroneopterin 3'-triphosphate ⇌ Triphosphate + 6-Pyruvoyltetrahydropterin | cytosol | 4.2.3.12, 4.6.1.10 | - | -
GTP 8,9-hydrolase | H2O + GTP → H+ + Formamidopyrimidine nucleoside triphosphate | cytosol | 3.5.4.16 | - | -
Guanine aminohydrolase | H+ + H2O + Guanine → NH3 + XAN | cytosol | 3.5.4.3 | NZ_CP016211_1_6796744_6797817 | -